A KEGG organism pathway
Organism: Kitasatospora purpeofusca (Prokaryotes > Bacteria > Actinomycetota > Kitasatospora)
Derived from the reference map by orthology, which does not show that the pathway is active here.
Only part of this genome's gene assignments is listed here.

Reaction sequence 1 (genes listed for only part of it)
1. beta-D-Glucose 6-phosphate => D-Glucono-1,5-lactone 6-phosphate. Reaction R02736 or R10907.
2. D-Glucono-1,5-lactone 6-phosphate => 6-Phospho-D-gluconate. D-Glucono-1,5-lactone 6-phosphate + H2O <=> 6-Phospho-D-gluconate (R02035, EC 3.1.1.31). Catalysed by 6-phosphogluconolactonase: pgl (ACFCLZ_26885).
3. 6-Phospho-D-gluconate => D-Ribulose 5-phosphate. 6-Phospho-D-gluconate + NADP+ <=> D-Ribulose 5-phosphate + CO2 + NADPH + H+ (R01528, EC 1.1.1.44). Catalysed by 6-phosphogluconate dehydrogenase: gndA (ACFCLZ_05205), gnd (ACFCLZ_19380). Alternatively: 6-Phospho-D-gluconate + NAD+ <=> D-Ribulose 5-phosphate + CO2 + NADH + H+ (R10221, EC 1.1.1.343). Catalysed by 6-phosphogluconate dehydrogenase: gndA, gnd.

Reaction sequence 2 (genes listed for only part of it)
1. D-Ribulose 5-phosphate + Formaldehyde <=> D-arabino-Hex-3-ulose 6-phosphate. Reaction R05338.
2. D-arabino-Hex-3-ulose 6-phosphate <=> D-Fructose 6-phosphate. Reaction R05339.
3. D-Fructose 6-phosphate => D-Fructose 1,6-bisphosphate. ATP + D-Fructose 6-phosphate <=> ADP + D-Fructose 1,6-bisphosphate (R00756, EC 2.7.1.11). Catalysed by ATP-dependent phosphofructokinase / diphosphate-dependent phosphofructokinase: ACFCLZ_33405.
4. D-Fructose 1,6-bisphosphate <=> D-Glyceraldehyde 3-phosphate. D-Fructose 1,6-bisphosphate <=> Glycerone phosphate + D-Glyceraldehyde 3-phosphate (R01068, EC 4.1.2.13). Catalysed by fructose-bisphosphate aldolase, class II: fbaA (ACFCLZ_18985); fructose-bisphosphate aldolase / 2-amino-3,7-dideoxy-D-threo-hept-6-ulosonate synthase: ACFCLZ_05050.

Further reactions
- Sedoheptulose 7-phosphate + D-Glyceraldehyde 3-phosphate <=> D-Erythrose 4-phosphate + D-Fructose 6-phosphate (R08575, EC 2.2.1.2). Catalysed by transaldolase: tal (ACFCLZ_26900).
- D-Fructose 6-phosphate <=> alpha-D-Glucose 6-phosphate. alpha-D-Glucose 6-phosphate <=> D-Fructose 6-phosphate (R13199, EC 5.3.1.9). Catalysed by glucose-6-phosphate isomerase: pgi (ACFCLZ_25145).
- alpha-D-Glucose 6-phosphate <=> beta-D-Glucose 6-phosphate (R02739, EC 5.3.1.9). Catalysed by glucose-6-phosphate isomerase: pgi.
- D-Fructose 6-phosphate <=> D-Fructose 1,6-bisphosphate. Diphosphate + D-Fructose 6-phosphate <=> Orthophosphate + D-Fructose 1,6-bisphosphate (R00764, EC 2.7.1.90). Catalysed by ATP-dependent phosphofructokinase / diphosphate-dependent phosphofructokinase: ACFCLZ_33405.
- D-Fructose 1,6-bisphosphate => D-Fructose 6-phosphate. D-Fructose 1,6-bisphosphate + H2O <=> D-Fructose 6-phosphate + Orthophosphate (R00762, EC 3.1.3.11). Catalysed by fructose-1,6-bisphosphatase II: glpX (ACFCLZ_16290).
- alpha-D-Glucose 6-phosphate <=> beta-D-Fructose 6-phosphate (R02740, EC 5.3.1.9). Catalysed by glucose-6-phosphate isomerase: pgi.
- D-Gluconic acid => 6-Phospho-D-gluconate. ATP + D-Gluconic acid <=> ADP + 6-Phospho-D-gluconate (R01737, EC 2.7.1.12). Catalysed by gluconokinase: ACFCLZ_28880.
- alpha-D-Ribose 1-phosphate <=> D-Ribose 5-phosphate (R01057, EC 5.4.2.2). Catalysed by phosphoglucomutase: pgm (ACFCLZ_35840).
- 2-Deoxy-D-ribose 5-phosphate <=> D-Glyceraldehyde 3-phosphate. 2-Deoxy-D-ribose 5-phosphate <=> D-Glyceraldehyde 3-phosphate + Acetaldehyde (R01066, EC 4.1.2.4). Catalysed by deoxyribose-phosphate aldolase: deoC (ACFCLZ_23570), deoC (ACFCLZ_36415).

The pathway described above: Pentose phosphate pathway - Kitasatospora purpeofusca
KEGG pathway kpur00030
Class: Metabolism > Carbohydrate metabolism

Modules complete in this genome
- Pentose phosphate pathway, non-oxidative phase, fructose-6P => ribose-5P (M00007)
